Lipid A biosynthesis in Oleispira antarctica RB-8

Genome GCA_000967895.1 (Gammaproteobacteria); 9 of 9 orthologous groups present.

- LpxA, Acyl-[acyl carrier protein]--UDP-N-acetylglucosamine O-acyltransferase (COG1043; EC 2.3.1.129): OLEAN_C10280 (CCK75204.1, 256 aa)
  a (3R)-hydroxyacyl-[ACP] + UDP-N-acetyl-alpha-D-glucosamine = a UDP-3-O-[(3R)-3-hydroxyacyl]-N-acetyl-alpha-D-glucosamine + holo-[ACP]
- LpxC, UDP-3-O-acyl-N-acetylglucosamine deacetylase (COG0774; EC 3.5.1.108): OLEAN_C30010 (CCK77177.1, 302 aa)
  a UDP-3-O-[(3R)-3-hydroxyacyl]-N-acetyl-alpha-D-glucosamine + H2O = a UDP-3-O-[(3R)-3-hydroxyacyl]-alpha-D-glucosamine + acetate
- LpxD, UDP-3-O-[3-hydroxymyristoyl] glucosamine N-acyltransferase (COG1044; EC 2.3.1.191): OLEAN_C10260 (CCK75202.1, 344 aa)
  a UDP-3-O-[(3R)-3-hydroxyacyl]-alpha-D-glucosamine + a (3R)-hydroxyacyl-[ACP] = a UDP-2-N,3-O-bis[(3R)-3-hydroxyacyl]-alpha-D-glucosamine + holo-[ACP] + H(+)
- LpxB, Lipid A disaccharide synthetase (COG0763; EC 2.4.1.182): OLEAN_C10290 (CCK75205.1, 398 aa)
  a lipid X + a UDP-2-N,3-O-bis[(3R)-3-hydroxyacyl]-alpha-D-glucosamine = a lipid A disaccharide + UDP + H(+)
- LpxK, Tetraacyldisaccharide-1-P 4'-kinase (Lipid A 4'-kinase) (COG1663; EC 2.7.1.130): OLEAN_C20650 (CCK76241.1, 334 aa)
  a lipid A disaccharide + ATP = a lipid IVA + ADP + H(+)
- KdsA, 3-deoxy-D-manno-octulosonic acid (KDO) 8-phosphate synthase (COG2877; EC 2.5.1.55): OLEAN_C05590 (CCK74735.1, 279 aa)
  D-arabinose 5-phosphate + phosphoenolpyruvate + H2O = 3-deoxy-alpha-D-manno-2-octulosonate-8-phosphate + phosphate
- KdsB, CMP-2-keto-3-deoxyoctulosonic acid synthetase (COG1212; EC 2.7.7.38): OLEAN_C18530 (CCK76029.1, 253 aa)
  3-deoxy-alpha-D-manno-oct-2-ulosonate + CTP = CMP-3-deoxy-beta-D-manno-octulosonate + diphosphate
- KdtA, 3-deoxy-D-manno-octulosonic-acid transferase (COG1519; EC 2.4.99.12;EC 2.4.99.13): OLEAN_C34850 (CCK77661.1, 431 aa)
  a lipid IVA + CMP-3-deoxy-beta-D-manno-octulosonate = an alpha-Kdo-(2->6)-lipid IVA + CMP + H(+); an alpha-Kdo-(2->6)-lipid IVA + CMP-3-deoxy-beta-D-manno-octulosonate = an alpha-Kdo-(2->4)-alpha-Kdo-(2->6)-lipid IVA + CMP + H(+)
- LpxP, Palmitoleoyl-ACP: Kdo2-lipid-IV acyltransferase (COG1560; EC 2.3.1.242): OLEAN_C17850 (CCK75961.1, 319 aa), OLEAN_C31970 (CCK77373.1, 294 aa)
  (9Z)-hexadecenoyl-[ACP] + alpha-Kdo-(2->4)-alpha-Kdo-(2->6)-lipid IVA (E. coli) = (9Z)-hexadecenoyl-(Kdo)2-lipid IVA (E. coli) + holo-[ACP]
